# One carbon pool by folate - Marinomonas sp. MWYL1
KEGG pathway mmw00670
Organism: Marinomonas sp. MWYL1 (Prokaryotes > Bacteria > other Gammaproteobacteria > Marinomonas)
Genes are placed on KEGG's reference pathway by orthology. The organism may not use every step.
Class: Metabolism > Metabolism of cofactors and vitamins

Betaine biosynthesis, choline => betaine (module M00555, complete in this genome)
(1) Choline => Betaine aldehyde. Choline + Acceptor <=> Betaine aldehyde + Reduced acceptor (R01025, EC 1.1.99.1). Catalysed by choline dehydrogenase: Mmwyl1_4081.
(2) Betaine aldehyde => Betaine. Betaine aldehyde + NAD+ + H2O <=> Betaine + NADH + 2 H+ (R02565, EC 1.2.1.8). Catalysed by betaine-aldehyde dehydrogenase: Mmwyl1_4080. Alternatively: Betaine aldehyde + NADP+ + H2O <=> Betaine + NADPH + 2 H+ (R02566, EC 1.2.1.8). Catalysed by betaine-aldehyde dehydrogenase: Mmwyl1_4080.

C1-unit interconversion, prokaryotes (module M00140, partly present)
(1) Tetrahydrofolate <=> 5,10-Methylenetetrahydrofolate. 5,10-Methylenetetrahydrofolate + Glycine + H2O <=> Tetrahydrofolate + L-Serine (R00945, EC 2.1.2.1). Catalysed by glycine hydroxymethyltransferase: Mmwyl1_2283.
(2) 5,10-Methylenetetrahydrofolate <=> 5,10-Methenyltetrahydrofolate. 5,10-Methylenetetrahydrofolate + NADP+ <=> 5,10-Methenyltetrahydrofolate + NADPH (R01220, EC 1.5.1.5). Catalysed by methylenetetrahydrofolate dehydrogenase (NADP+) / methenyltetrahydrofolate cyclohydrolase: Mmwyl1_3759.
(3) 5,10-Methenyltetrahydrofolate <=> 10-Formyltetrahydrofolate. 5,10-Methenyltetrahydrofolate + H2O <=> 10-Formyltetrahydrofolate + H+ (R01655, EC 3.5.4.9). Catalysed by methylenetetrahydrofolate dehydrogenase (NADP+) / methenyltetrahydrofolate cyclohydrolase: Mmwyl1_3759.
(4) 10-Formyltetrahydrofolate <=> Tetrahydrofolate. Reaction R00943. No gene is listed for this step.

Further reactions
L-Methionine => S-Adenosyl-L-methionine. Orthophosphate + Diphosphate + S-Adenosyl-L-methionine <=> ATP + L-Methionine + H2O (R00177, EC 2.5.1.6). Catalysed by S-adenosylmethionine synthetase: Mmwyl1_4320.
5-Methyltetrahydrofolate <=> Tetrahydrofolate. 5-Methyltetrahydrofolate + L-Homocysteine <=> Tetrahydrofolate + L-Methionine (R00946, EC 2.1.1.13). Catalysed by 5-methyltetrahydrofolate--homocysteine methyltransferase: Mmwyl1_2169.
Tetrahydrofolate <=> 5,10-Methylenetetrahydrofolate. [Protein]-S8-aminomethyldihydrolipoyllysine + Tetrahydrofolate <=> Dihydrolipoylprotein + 5,10-Methylenetetrahydrofolate + Ammonia (R04125, EC 2.1.2.10). Catalysed by glycine cleavage system T protein (aminomethyltransferase): Mmwyl1_2282.
5,10-Methylenetetrahydrofolate <=> Dihydrofolate. dUMP + 5,10-Methylenetetrahydrofolate <=> Dihydrofolate + dTMP (R02101, EC 2.1.1.45). Catalysed by thymidylate synthase: Mmwyl1_3742.
Dihydrofolate <=> Tetrahydrofolate. Tetrahydrofolate + NAD+ <=> Dihydrofolate + NADH + H+ (R00936, EC 1.5.1.3). Catalysed by dihydrofolate reductase: Mmwyl1_3741; dihydromonapterin reductase / dihydrofolate reductase: Mmwyl1_3287.
Dihydrofolate <=> Tetrahydrofolate. Tetrahydrofolate + NADP+ <=> Dihydrofolate + NADPH + H+ (R00939, EC 1.5.1.3). Catalysed by dihydrofolate reductase: Mmwyl1_3741; dihydromonapterin reductase / dihydrofolate reductase: Mmwyl1_3287.
5,10-Methylenetetrahydrofolate => 5-Methyltetrahydrofolate. 5-Methyltetrahydrofolate + NAD+ <=> 5,10-Methylenetetrahydrofolate + NADH + H+ (R07168, EC 1.5.1.54). Catalysed by methylenetetrahydrofolate reductase (NADH): Mmwyl1_0703.
5,10-Methenyltetrahydrofolate => Folinic acid. Folinic acid <=> 5,10-Methenyltetrahydrofolate + H2O (R02300, EC 2.1.2.10). Catalysed by glycine cleavage system T protein (aminomethyltransferase): Mmwyl1_2282.
Folinic acid => 5,10-Methenyltetrahydrofolate. ATP + Folinic acid + H+ <=> ADP + Orthophosphate + 5,10-Methenyltetrahydrofolate (R02301, EC 6.3.3.2). Catalysed by 5-formyltetrahydrofolate cyclo-ligase: Mmwyl1_1129.
5,10-Methenyltetrahydrofolate => Tetrahydrofolate. 5'-Phosphoribosylglycinamide + 5,10-Methenyltetrahydrofolate + H2O <=> 5'-Phosphoribosyl-N-formylglycinamide + Tetrahydrofolate (R04326, EC 2.1.2.2). Catalysed by phosphoribosylglycinamide formyltransferase 1: Mmwyl1_2809.
10-Formyltetrahydrofolate => Tetrahydrofolate. 10-Formyltetrahydrofolate + H2O <=> Formate + Tetrahydrofolate (R00944, EC 3.5.1.10). Catalysed by formyltetrahydrofolate deformylase: Mmwyl1_1740, Mmwyl1_2756.
10-Formyltetrahydrofolate <=> Tetrahydrofolate. 10-Formyltetrahydrofolate + 5'-Phosphoribosylglycinamide <=> Tetrahydrofolate + 5'-Phosphoribosyl-N-formylglycinamide (R04325, EC 2.1.2.2). Catalysed by phosphoribosylglycinamide formyltransferase 1: Mmwyl1_2809.
10-Formyltetrahydrofolate <=> Tetrahydrofolate. 10-Formyltetrahydrofolate + 1-(5'-Phosphoribosyl)-5-amino-4-imidazolecarboxamide <=> Tetrahydrofolate + 1-(5'-Phosphoribosyl)-5-formamido-4-imidazolecarboxamide (R04560, EC 2.1.2.3). Catalysed by phosphoribosylaminoimidazolecarboxamide formyltransferase / IMP cyclohydrolase: Mmwyl1_2987.
Folate => Tetrahydrofolate. Tetrahydrofolate + 2 NAD+ <=> Folate + 2 NADH + 2 H+ (R00937, EC 1.5.1.3). Catalysed by dihydrofolate reductase: Mmwyl1_3741.
Folate => Tetrahydrofolate. Tetrahydrofolate + 2 NADP+ <=> Folate + 2 NADPH + 2 H+ (R00940, EC 1.5.1.3). Catalysed by dihydrofolate reductase: Mmwyl1_3741.
Folate <=> Dihydrofolate. Dihydrofolate + NAD+ <=> Folate + NADH + H+ (R02235, EC 1.5.1.3). Catalysed by dihydrofolate reductase: Mmwyl1_3741.
Folate <=> Dihydrofolate. Dihydrofolate + NADP+ <=> Folate + NADPH + H+ (R02236, EC 1.5.1.3). Catalysed by dihydrofolate reductase: Mmwyl1_3741.

Other genes on the map
Mmwyl1_2285: glycine dehydrogenase [K00281; EC 1.4.4.2]
Mmwyl1_0058: dihydrolipoamide dehydrogenase [K00382; EC 1.8.1.4]
Mmwyl1_2798: dihydrolipoamide dehydrogenase [K00382; EC 1.8.1.4]
Mmwyl1_2284: glycine cleavage system H protein [K02437]

Modules complete in this genome
Betaine biosynthesis, choline => betaine (M00555)
Glycine cleavage system (M00621)
